A KEGG organism pathway
Organism: Marivivens sp. JLT3646 (Prokaryotes > Bacteria > Alphaproteobacteria > Marivivens)
Derived from the reference map by orthology, which does not show that the pathway is active here.

Reaction sequence 1:
1. Pyruvate => (S)-2-Acetolactate. (S)-2-Acetolactate + CO2 <=> 2 Pyruvate (R00226, EC 2.2.1.6). Catalysed by acetolactate synthase I/II/III large subunit: BSK21_05260; acetolactate synthase I/III small subunit: BSK21_05255.
2. (S)-2-Acetolactate <=> 3-Hydroxy-3-methyl-2-oxobutanoic acid (R05071, EC 1.1.1.86). Catalysed by ketol-acid reductoisomerase: BSK21_09780.
3. 3-Hydroxy-3-methyl-2-oxobutanoic acid <=> (R)-2,3-Dihydroxy-3-methylbutanoate. (R)-2,3-Dihydroxy-3-methylbutanoate + NADP+ <=> 3-Hydroxy-3-methyl-2-oxobutanoic acid + NADPH + H+ (R04440, EC 1.1.1.86). Catalysed by ketol-acid reductoisomerase: BSK21_09780.
- Alternative to steps 2-3: (S)-2-Acetolactate => (R)-2,3-Dihydroxy-3-methylbutanoate. (R)-2,3-Dihydroxy-3-methylbutanoate + NADP+ <=> (S)-2-Acetolactate + NADPH + H+ (R04439, EC 1.1.1.86). Catalysed by ketol-acid reductoisomerase: BSK21_09780.
4. (R)-2,3-Dihydroxy-3-methylbutanoate => 3-Methyl-2-oxobutanoic acid. (R)-2,3-Dihydroxy-3-methylbutanoate <=> 3-Methyl-2-oxobutanoic acid + H2O (R04441, EC 4.2.1.9). Catalysed by dihydroxy-acid dehydratase: BSK21_01730.
5. 3-Methyl-2-oxobutanoic acid => L-Valine. L-Valine + 2-Oxoglutarate <=> 3-Methyl-2-oxobutanoic acid + L-Glutamate (R01214, EC 2.6.1.42). Catalysed by branched-chain amino acid aminotransferase: BSK21_13675, BSK21_14110.
6. New starting compound: 2-Oxobutanoate => (S)-2-Aceto-2-hydroxybutanoate. Pyruvate + 2-Oxobutanoate <=> (S)-2-Aceto-2-hydroxybutanoate + CO2 (R08648, EC 2.2.1.6). Catalysed by acetolactate synthase I/II/III large subunit: BSK21_05260; acetolactate synthase I/III small subunit: BSK21_05255.
7. (S)-2-Aceto-2-hydroxybutanoate <=> (R)-3-Hydroxy-3-methyl-2-oxopentanoate (R05069, EC 1.1.1.86). Catalysed by ketol-acid reductoisomerase: BSK21_09780.
8. (R)-3-Hydroxy-3-methyl-2-oxopentanoate <=> (R)-2,3-Dihydroxy-3-methylpentanoate. (R)-2,3-Dihydroxy-3-methylpentanoate + NADP+ <=> (R)-3-Hydroxy-3-methyl-2-oxopentanoate + NADPH + H+ (R05068, EC 1.1.1.86). Catalysed by ketol-acid reductoisomerase: BSK21_09780.
9. (R)-2,3-Dihydroxy-3-methylpentanoate => (S)-3-Methyl-2-oxopentanoic acid. (R)-2,3-Dihydroxy-3-methylpentanoate <=> (S)-3-Methyl-2-oxopentanoic acid + H2O (R05070, EC 4.2.1.9). Catalysed by dihydroxy-acid dehydratase: BSK21_01730.
10. (S)-3-Methyl-2-oxopentanoic acid => L-Isoleucine. L-Isoleucine + 2-Oxoglutarate <=> (S)-3-Methyl-2-oxopentanoic acid + L-Glutamate (R02199, EC 2.6.1.42). Catalysed by branched-chain amino acid aminotransferase: BSK21_13675, BSK21_14110.

Reaction sequence 2:
1. 3-Methyl-2-oxobutanoic acid + Acetyl-CoA => alpha-Isopropylmalate. alpha-Isopropylmalate + CoA <=> Acetyl-CoA + 3-Methyl-2-oxobutanoic acid + H2O (R01213, EC 2.3.3.13). Catalysed by 2-isopropylmalate synthase: BSK21_02305, BSK21_06185.
2. alpha-Isopropylmalate <=> (2R,3S)-3-Isopropylmalate. alpha-Isopropylmalate <=> 2-Isopropylmaleate + H2O (R03968, EC 4.2.1.33). Catalysed by 3-isopropylmalate/(R)-2-methylmalate dehydratase large subunit: BSK21_12900; 3-isopropylmalate/(R)-2-methylmalate dehydratase small subunit: BSK21_12905. Then: (2R,3S)-3-Isopropylmalate <=> 2-Isopropylmaleate + H2O (R04001, EC 4.2.1.33). Catalysed by 3-isopropylmalate/(R)-2-methylmalate dehydratase large subunit: BSK21_12900; 3-isopropylmalate/(R)-2-methylmalate dehydratase small subunit: BSK21_12905.
3. (2R,3S)-3-Isopropylmalate => 4-Methyl-2-oxopentanoate. (2R,3S)-3-Isopropylmalate + NAD+ <=> (2S)-2-Isopropyl-3-oxosuccinate + NADH + H+ (R04426, EC 1.1.1.85). Catalysed by 3-isopropylmalate dehydrogenase: BSK21_12920. Then: 4-Methyl-2-oxopentanoate + CO2 <=> (2S)-2-Isopropyl-3-oxosuccinate (R01652). Non-enzymatic.

Reaction sequence 3 (genes listed for only part of it):
1. Pyruvate => (R)-2-Methylmalate. Reaction R07399. No gene is listed for this step.
2. (R)-2-Methylmalate => 2-Methylmaleate. (R)-2-Methylmalate <=> 2-Methylmaleate + H2O (R03896, EC 4.2.1.35). Catalysed by 3-isopropylmalate/(R)-2-methylmalate dehydratase large subunit: BSK21_12900; 3-isopropylmalate/(R)-2-methylmalate dehydratase small subunit: BSK21_12905.
3. 2-Methylmaleate => D-erythro-3-Methylmalate. 2-Methylmaleate + H2O <=> D-erythro-3-Methylmalate (R03898, EC 4.2.1.35). Catalysed by 3-isopropylmalate/(R)-2-methylmalate dehydratase large subunit: BSK21_12900; 3-isopropylmalate/(R)-2-methylmalate dehydratase small subunit: BSK21_12905.
4. D-erythro-3-Methylmalate => 2-Oxobutanoate. 2-Oxobutanoate + CO2 + NADH + H+ <=> D-erythro-3-Methylmalate + NAD+ (R00994, EC 1.1.1.85). Catalysed by 3-isopropylmalate dehydrogenase: BSK21_12920.

Further reactions:
- L-Leucine <=> 4-Methyl-2-oxopentanoate. L-Leucine + 2-Oxoglutarate <=> 4-Methyl-2-oxopentanoate + L-Glutamate (R01090, EC 2.6.1.42). Catalysed by branched-chain amino acid aminotransferase: BSK21_13675, BSK21_14110.

Name of this pathway: Valine, leucine and isoleucine biosynthesis - Marivivens sp. JLT3646
KEGG pathway don00290
Class: Metabolism > Amino acid metabolism

Modules complete in this genome:
- Valine/isoleucine biosynthesis, pyruvate => valine / 2-oxobutanoate => isoleucine (M00019)
- Leucine biosynthesis, 2-oxoisovalerate => 2-oxoisocaproate (M00432)
